Organism: Oryza sativa ssp. indica
Source: MapMan bin assignment (PLAZA 5.0)

Genes assigned to this bin (1):
- OsR498G0022238000.01

MapMan bin: Photosynthesis > photophosphorylation > chlororespiration > NADH dehydrogenase-like (NDH) complex > subcomplex A > component NdhH
Identifier: 1.1.8.1.2.1
Parent bin: Photosynthesis > photophosphorylation > chlororespiration > NADH dehydrogenase-like (NDH) complex > subcomplex A
